One subsystem of ecModel (Yeast-Species-GEMs, ec_Kluyveromyces_lactis_GEM), a genome-scale metabolic model of Kluyveromyces lactis: 7 reactions and 3 genes.

reaction | equation | compartment | EC | gene rule | PMID
2-aceto-2-hydroxybutanoate synthase (arm) | 2-oxobutanoate + H+ + pyruvate → pmet_r_0016 | mitochondrion | - | (ILV6 [Q6CKA0_KLULA] and ILV2 [Q6CVE8_KLULA]) or ILV2 [Q6CVE8_KLULA] | -
2-aceto-2-hydroxybutanoate synthase (No1) | pmet_r_0016 [mitochondrion] + 1.7253e-05 prot_Q6CKA0 [cytoplasm] + 1.7253e-05 prot_Q6CVE8 [cytoplasm] → (S)-2-acetyl-2-hydroxybutanoate [mitochondrion] + CO2 [mitochondrion] | several | - | ILV6 [Q6CKA0_KLULA] and ILV2 [Q6CVE8_KLULA] | -
2-aceto-2-hydroxybutanoate synthase (No2) | pmet_r_0016 [mitochondrion] + 1.7253e-05 prot_Q6CVE8 [cytoplasm] → (S)-2-acetyl-2-hydroxybutanoate [mitochondrion] + CO2 [mitochondrion] | several | - | ILV2 [Q6CVE8_KLULA] | -
3-isopropylmalate dehydrogenase (No1) | (2R,3S)-3-isopropylmalate + NAD + 3.0694e-05 prot_P23390 → (2S)-2-isopropyl-3-oxosuccinate + H+ + NADH | cytoplasm | - | LEU3 [LEU3_KLULA] | -
acetolactate synthase (arm) | H+ + 2 pyruvate → pmet_r_0097 | mitochondrion | - | (ILV6 [Q6CKA0_KLULA] and ILV2 [Q6CVE8_KLULA]) or ILV2 [Q6CVE8_KLULA] | -
acetolactate synthase (No1) | 3.4507e-05 prot_Q6CKA0 [cytoplasm] + 3.4507e-05 prot_Q6CVE8 [cytoplasm] + pmet_r_0097 [mitochondrion] → 2-acetyllactic acid [mitochondrion] + CO2 [mitochondrion] | several | - | ILV6 [Q6CKA0_KLULA] and ILV2 [Q6CVE8_KLULA] | -
acetolactate synthase (No2) | 3.4507e-05 prot_Q6CVE8 [cytoplasm] + pmet_r_0097 [mitochondrion] → 2-acetyllactic acid [mitochondrion] + CO2 [mitochondrion] | several | - | ILV2 [Q6CVE8_KLULA] | -

Subsystem: C5-Branched dibasic acid metabolism